Organism: Tellurirhabdus rosea U15T, genome GCF_026278345.1 (Bacteroidota); 5 of 8 orthologous groups of one pathway present.

- Zwf, Glucose-6-phosphate dehydrogenase (COG0364; EC 1.1.1.49): ORG26_RS20305 (WP_266365068.1, 493 aa)
- Pgl, 6-phosphogluconolactonase (COG0363; EC 3.1.1.31): ORG26_RS14470 (WP_266362955.1, 656 aa), ORG26_RS14525 (WP_266362972.1, 240 aa), ORG26_RS22190 (WP_266365764.1, 254 aa)
- Rpe, Ribulose-5-phosphate 3-epimerase (COG0036; EC 5.1.3.1): ORG26_RS00305 (WP_266366260.1, 223 aa)
- RpiB, Ribose 5-phosphate isomerase B (COG0698; EC 5.3.1.6): ORG26_RS20300 (WP_266365066.1, 143 aa), ORG26_RS20850 (WP_266365266.1, 142 aa)
- TalB, Transaldolase (COG0176; EC 2.2.1.2): ORG26_RS20175 (WP_266365018.1, 218 aa)
Not found in this genome: Gnd (COG0362), RpiA (COG0120), TktA (COG0021)

Pathway or system: Pentose phosphate pathway.
